Oxidative Phosphorylation in Castellaniella defragrans 65Phen
Subsystem of EMBL GEMs Castellaniella defragrans 65Phen, a genome-scale metabolic model of Castellaniella defragrans 65Phen. It holds 18 reactions and 21 genes.
The model file names no subsystems; reactions are grouped by the subsystem or pathway that their identifiers have in BiGG, VMH, KEGG or MetaCyc, so a group may be only a fragment of its pathway.

1. Cytochrome oxidase bd (ubiquinol-8: 2 protons) (periplasm) (CYTBDpp)
   2 H+ [cytosol] + 0.5 O2 [cytosol] + Ubiquinol-8 [cytosol] => H2O [cytosol] + Ubiquinone-8 [cytosol] + 2 H+ [periplasm]
   Genes: WP_043683685.1 and WP_043683687.1

2. Glucose dehydrogenase (ubiquinone-8 as acceptor) (GLCDe)
   Ubiquinone-8 [cytosol] + D-Glucose [extracellular space] + H2O [extracellular space] => Ubiquinol-8 [cytosol] + D-Gluconate [extracellular space] + H+ [extracellular space]
   Genes: WP_084330645.1

3. Glucose dehydrogenase (ubiquinone-8 as acceptor) (periplasm) (GLCDpp)
   Ubiquinone-8 [cytosol] + D-Glucose [periplasm] + H2O [periplasm] => Ubiquinol-8 [cytosol] + D-Gluconate [periplasm] + H+ [periplasm]
   Genes: WP_084330645.1 or WP_084330800.1

4. L-Lactate dehydrogenase (ubiquinone) (L_LACD2), EC 1.1.2.3
   L-Lactate + Ubiquinone-8 => Pyruvate + Ubiquinol-8  (cytosol)
   Genes: WP_043684913.1

5. NADPH Quinone Reductase (Ubiquinone-8) (NADPHQR2)
   H+ + NADPH + Ubiquinone-8 => NADP+ + Ubiquinol-8  (cytosol)
   Genes: WP_052356084.1

6. NAD transhydrogenase (NADTRHD), EC 1.6.1.3
   NAD+ + NADPH => NADH + NADP+  (cytosol)
   Genes: WP_043684841.1 and WP_043684846.1

7. Nitrate reductase (Ubiquinol-8) (NO3R1)
   2 H+ [cytosol] + Nitrate [cytosol] + Ubiquinol-8 [cytosol] => H2O [cytosol] + Nitrite [cytosol] + Ubiquinone-8 [cytosol] + 2 H+ [extracellular space]
   Genes: WP_043684326.1 and WP_043684328.1 and WP_043684330.1 and WP_043684335.1

8. Nitrite Reductase (NADH) (NTRIR2x), EC 1.7.1.4
   5 H+ + 3 NADH + Nitrite => 2 H2O + 3 NAD+ + Ammonium  (cytosol)
   Genes: WP_052355999.1 and WP_084330777.1

9. Nitrate reductase (Ubiquinol-8) (periplasm) (NO3R1pp)
   2 H+ [cytosol] + Nitrate [cytosol] + Ubiquinol-8 [cytosol] => H2O [cytosol] + Nitrite [cytosol] + Ubiquinone-8 [cytosol] + 2 H+ [periplasm]
   Genes: WP_043684326.1 and WP_043684328.1 and WP_043684330.1 and WP_043684335.1

10. QRr
   H+ + NADPH + Ubiquinone => NADP+ + Ubiquinol  (cytosol)
   Genes: WP_043681290.1

11. NAD(P) transhydrogenase (THD2), EC 1.6.1.1
   NADH [cytosol] + NADP+ [cytosol] + 2 H+ [extracellular space] => 2 H+ [cytosol] + NAD+ [cytosol] + NADPH [cytosol]
   Genes: WP_043684841.1 and WP_043684846.1

12. NAD(P) transhydrogenase (periplasm) (THD2pp), EC 1.6.1.1
   NADH [cytosol] + NADP+ [cytosol] + 2 H+ [periplasm] => 2 H+ [cytosol] + NAD+ [cytosol] + NADPH [cytosol]
   Genes: WP_043684841.1 and WP_043684846.1

13. Thioredoxin reductase (NADPH) (TRDR), EC 1.8.1.9
   H+ + NADPH + Oxidized thioredoxin => NADP+ + Reduced thioredoxin  (cytosol)
   Genes: WP_043681343.1 or WP_043682061.1 or WP_043684777.1 or WP_043687960.1 or (WP_043681343.1 and WP_043681826.1) or (WP_043681343.1 and WP_043682061.1)

14. L-Lactate dehydrogenase (menaquinone) (L_LACD3), EC 1.1.2.3
   L-Lactate + Menaquinone 8 => Menaquinol 8 + Pyruvate  (cytosol)
   Genes: WP_043684913.1

15. Nitrate reductase (Menaquinol-8) (NO3R2)
   2 H+ [cytosol] + Menaquinol 8 [cytosol] + Nitrate [cytosol] => H2O [cytosol] + Menaquinone 8 [cytosol] + Nitrite [cytosol] + 2 H+ [extracellular space]
   Genes: WP_043684326.1 and WP_043684328.1 and WP_043684330.1 and WP_043684335.1

16. NADH dehydrogenase (menaquinone-8 & 0 protons) (NADH10)
   H+ + Menaquinone 8 + NADH => Menaquinol 8 + NAD+  (cytosol)
   Genes: WP_043681372.1

17. Nitrate reductase (Menaquinol-8) (periplasm) (NO3R2pp)
   2 H+ [cytosol] + Menaquinol 8 [cytosol] + Nitrate [cytosol] => H2O [cytosol] + Menaquinone 8 [cytosol] + Nitrite [cytosol] + 2 H+ [periplasm]
   Genes: WP_043684326.1 and WP_043684328.1 and WP_043684330.1 and WP_043684335.1

18. NADPH Quinone Reductase (Menaquinone-8) (NADPHQR3)
   H+ + Menaquinone 8 + NADPH => Menaquinol 8 + NADP+  (cytosol)
   Genes: WP_043681372.1